MapMan bin: Lipid metabolism > fatty acid biosynthesis > citrate shuttle > MPC pyruvate carrier complex
Species: Vaccinium macrocarpon
Database: MapMan bin assignment (PLAZA 5.0)
Identifier: 5.1.1.5
Parent bin: Lipid metabolism > fatty acid biosynthesis > citrate shuttle
Child terms with annotated genes: Lipid metabolism > fatty acid biosynthesis > citrate shuttle > MPC pyruvate carrier complex > component MPC1 (2); Lipid metabolism > fatty acid biosynthesis > citrate shuttle > MPC pyruvate carrier complex > component MPC2 (1)

Lipid metabolism > fatty acid biosynthesis > citrate shuttle > MPC pyruvate carrier complex > component MPC1 (2):
- vmacro19221
- vmacro16665

Lipid metabolism > fatty acid biosynthesis > citrate shuttle > MPC pyruvate carrier complex > component MPC2 (1):
vmacro15776
